# Novobiocin biosynthesis - Salicibibacter halophilus
KEGG pathway sale00401
Organism: Salicibibacter halophilus (Prokaryotes > Bacteria > Bacilli > Salicibibacter)
Genes are placed on KEGG's reference pathway by orthology. The organism may not use every step.
Class: Metabolism > Biosynthesis of other secondary metabolites

Reactions:
  L-Tyrosine <=> 3-(4-Hydroxyphenyl)pyruvate. L-Tyrosine + 2-Oxoglutarate <=> 3-(4-Hydroxyphenyl)pyruvate + L-Glutamate (R00734, EC 2.6.1.1, 2.6.1.9). Catalysed by aspartate aminotransferase: EPH95_01355; histidinol-phosphate aminotransferase: EPH95_01245.
  Prephenate => 3-(4-Hydroxyphenyl)pyruvate. Prephenate + NAD+ <=> 3-(4-Hydroxyphenyl)pyruvate + CO2 + NADH + H+ (R01728, EC 1.3.1.12). Catalysed by prephenate dehydrogenase: EPH95_01250.
